AGORA2 Clostridium boliviensis ERR171272: Ubiquinone and other terpenoid-quinone biosynthesis
Organism: Clostridium boliviensis ERR171272
14 reactions and 3 genes.

1. Chorismate pyruvate lyase, EC 4.1.3.40
   chorismate → 4-hydroxybenzoate + Pyruvate  (cytosol)
   MetaNetX MNXR1161

2. Hydroxybenzoate octaprenyltransferase, EC 2.5.1.39
   4-hydroxybenzoate + all-trans-Octaprenyl diphosphate → 3-Octaprenyl-4-hydroxybenzoate + Diphosphate  (cytosol)
   MetaNetX MNXR55621

3. Octaprenyl-hydroxybenzoate decarboxylase, EC 4.1.1.-
   3-Octaprenyl-4-hydroxybenzoate + H+ → 2-Octaprenylphenol + CO2  (cytosol)
   Genes: ERR171272.contigs.RAST.CDS.5491
   MetaNetX MNXR3978

4. 2-Octaprenylphenol hydroxylase (anaerobic)
   2-Octaprenylphenol + 2 ATP + 3 H2O + NAD+ → 2-Octaprenyl-6-hydroxyphenol + 2 ADP + 3 H+ + NADH + 2 phosphate  (cytosol)
   MetaNetX MNXR3981

5. 2-octaprenyl-6-hydroxyphenol methylase, EC 2.1.1.222, 2.1.1.64
   2-Octaprenyl-6-hydroxyphenol + S-Adenosyl-L-methionine → 2-Octaprenyl-6-methoxyphenol + S-Adenosyl-L-homocysteine + H+  (cytosol)
   MetaNetX MNXR3953

6. 2-octaprenyl-6-methoxyphenol hydroxylase (anaerobic), EC 1.14.13.-
   2-Octaprenyl-6-methoxyphenol + 2 ATP + 3 H2O + NAD+ → 2-Octaprenyl-6-methoxy-1,4-benzoquinol + 2 ADP + 3 H+ + NADH + 2 phosphate  (cytosol)

7. 2-Octaprenyl-6-methoxy-benzoquinol methylase, EC 2.1.1.201
   2-Octaprenyl-6-methoxy-1,4-benzoquinol + S-Adenosyl-L-methionine → 2-Octaprenyl-3-methyl-6-methoxy- 1,4-benzoquinol + S-Adenosyl-L-homocysteine + H+  (cytosol)
   MetaNetX MNXR69584

8. 2-Octaprenyl-3-methyl-6-methoxy-1,4-benzoquinol hydroxylase (anaerobic), EC 1.14.13.-
   2-Octaprenyl-3-methyl-6-methoxy- 1,4-benzoquinol + 2 ATP + 3 H2O + NAD+ → 2-Octaprenyl-3-methyl-5-hydroxy-6-methoxy-1,4-benzoquinol + 2 ADP + 3 H+ + NADH + 2 phosphate  (cytosol)
   MetaNetX MNXR69587

9. 3-Dimethylubiquinonol 3-methyltransferase, EC 2.1.1.64
   2-Octaprenyl-3-methyl-5-hydroxy-6-methoxy-1,4-benzoquinol + S-Adenosyl-L-methionine → S-Adenosyl-L-homocysteine + H+ + Ubiquinol-8  (cytosol)
   MetaNetX MNXR1632

10. S-adenosylmethione:2-demthylmenaquinone methyltransferase (menaquinone 7), reversed, EC 2.1.1.163
   S-Adenosyl-L-homocysteine + H+ + Menaquinone 7 → 2-Demethylmenaquinone 7 + S-Adenosyl-L-methionine  (cytosol)
   MetaNetX MNXR81103

11. 1,4-dihydroxy-2-naphthoate polyprenyltransferase, EC 2.5.1.74
   2-Demethylmenaquinone 7 + CO2 + NADH + Diphosphate → 1,4-Dihydroxy-2-naphthoate + all-trans-Heptaprenyl diphosphate + NAD+  (cytosol)
   MetaNetX MNXR79883

12. 1,4-dihydroxy-2-naphthoate octaprenyltransferase, EC 2.5.1.74
   1,4-Dihydroxy-2-naphthoate + H+ + all-trans-Octaprenyl diphosphate → 2-Demethylmenaquinol 8 + CO2 + Diphosphate  (cytosol)
   MetaNetX MNXR55224

13. S-adenosylmethione:2-demthylmenaquinone methyltransferase (menaquinone 8)
   2-Demethylmenaquinone 8 + S-Adenosyl-L-methionine → S-Adenosyl-L-homocysteine + H+ + Menaquinone 8  (cytosol)

14. 2-succinyl-5-enolpyruvyl-6-hydroxy-3-cyclohexene-1-carboxylic-acid synthase, EC 2.2.1.9
   2-Oxoglutarate + H+ + Isochorismate → 2-Succinyl-5-enolpyruvyl-6-hydroxy-3-cyclohexene-1-carboxylate + CO2  (cytosol)
   Genes: ERR171272.contigs.RAST.CDS.834 or ERR171272.contigs.RAST.CDS.826
   MetaNetX MNXR57284